Clusters of the STRING functional association network
Organism: Mediterraneibacter gnavus

Aspartyl protease, and RNA-binding S4 domain: CDL27_00340, lspA, CDL27_00330, sepF, CDL24_09950, CDL27_08940
Structural constituent of ribosome: rplM, rplC, rplD, rplW, rplV, rpmC, rplX, rplF, rplR, rpmD, rplO, CDL25_11650
Mixed, incl. Large ribosomal subunit, and Translation protein SH3-like domain superfamily: rplM, rplC, rplF, rplR, rpmD, rplO, CDL25_11650
Mixed, incl. Electron transport, and Terpenoid backbone biosynthesis: smc, CDL25_04425, CDL18_07545, CDL27_00985, CDL27_00980, CDL25_02450, scpA, scpB, CDL25_02420, CDL20_11835, CDL27_00920, CDL18_11110, CDL27_00910, cmk, ispH, CDL27_00895, rnfC, rnfD, rnfG, rnfE, rnfA, rnfB, GCA_900067245_03704, GCA_900067245_03705, GCA_900067245_03706, GCA_900067245_03707, CDL27_00800, CDL23_07610, CDL27_00785
Mixed, incl. Electron transport, and Terpenoid backbone biosynthesis: CDL25_04425, CDL18_07545, CDL25_02420, CDL20_11835, CDL27_00920, CDL18_11110, CDL27_00910, cmk, ispH, CDL27_00895, rnfC, rnfD, rnfG, rnfE, rnfA, rnfB, GCA_900067245_03704, GCA_900067245_03705, GCA_900067245_03706, GCA_900067245_03707, CDL27_00800, CDL23_07610, CDL27_00785
Mixed, incl. Electron transport, and Dimethylallyl diphosphate metabolic process: CDL18_07545, CDL25_02420, CDL20_11835, CDL27_00920, CDL18_11110, CDL27_00910, cmk, ispH, CDL27_00895, rnfC, rnfD, rnfG, rnfE, rnfA, rnfB, CDL27_00800, CDL23_07610, CDL27_00785
Electron transport: rnfC, rnfD, rnfG, rnfE, rnfA, rnfB
Dimethylallyl diphosphate metabolic process, and AAA domain: CDL18_11110, CDL27_00910, cmk, ispH, CDL27_00895
Mixed, incl. ABC-2 type transporter, and Helix_turn_helix, mercury resistance: CDL25_04425, GCA_900067245_03704, GCA_900067245_03705, GCA_900067245_03706, GCA_900067245_03707
Mixed, incl. Chromosome partition, and SMCs flexible hinge superfamily: smc, CDL27_00985, CDL27_00980, CDL25_02450, scpA, scpB
Mixed, incl. Protein-exporting ATPase activity, and Aldo/keto reductase, conserved site: CDL25_00620, CDL25_00625, CDL18_00595, CDL20_02410, CDL27_07035
Mixed, incl. L-serine ammonia-lyase activity, and Cysteine biosynthetic process from serine: CDL25_12405, GCA_900067245_00366, CDL27_05280, CDL18_00695, mrnC, cysS, cysE, CDL27_05305, CDL27_05315, CDL18_00745, cysK, CDL18_00875, CDL18_00890, CDL18_00895, CDL18_09665, GCA_900067245_03478, CDL20_13480, sdaAB, sdaAA, CDL27_10000
Mixed, incl. Cysteine biosynthetic process from serine, and Membrane assembly: CDL25_12405, GCA_900067245_00366, CDL27_05280, CDL18_00695, mrnC, cysS, cysE, CDL27_05305, CDL27_05315, CDL18_00745, cysK, CDL18_00875, CDL18_00890, CDL18_00895
Mixed, incl. Cysteine biosynthetic process from serine, and Sigma-70, region 4: CDL27_05280, CDL18_00695, mrnC, cysS, cysE, cysK
Mixed, incl. Membrane assembly, and Acetyltransferase (GNAT) family: CDL25_12405, CDL27_05305, CDL18_00875, CDL18_00890, CDL18_00895
L-serine ammonia-lyase activity, and Glyoxalase/Bleomycin resistance protein/Dioxygenase superfamily: CDL18_09665, GCA_900067245_03478, CDL20_13480, sdaAB, sdaAA
Mixed, incl. KOW (Kyprides, Ouzounis, Woese) motif., and Nucleotide-binding alpha-beta plait domain superfamily: rplD, rplW, rplV, rpmC, rplX
Mostly uncharacterized, incl. Lysin motif, and Tetratricopeptide-like helical domain superfamily: CDL27_00315, CDL27_04780, CDL25_00345, CDL18_00575, CDL25_01395, CDL18_01595, GCA_900067245_00741, CDL27_15305, CDL25_02730, CDL23_03170, CDL27_12360, CDL18_11645, CDL27_14210, CDL18_04285, CDL27_14200, CDL18_04275, CDL18_04270, CDL27_03505, GCA_900067245_01853, CDL27_07015, CDL23_14135, CDL23_14130, CDL23_14115, CDL25_09995, CDL18_04605, CDL18_14065, CDL27_12210, CDL26_07400, CDL20_05905, CDL27_13530, CDL23_10445, CDL25_05225, CDL27_06715, GCA_900067245_02518, CDL18_13805, CDL23_02420, CDL25_06270, CDL25_06230, CDL27_08950, GCA_900067245_02850, CDL23_07005, CDL25_03875, CDL23_09970, CDL27_02905, CDL27_02865, CDL18_10510, CDL18_10505, CDL18_11000, CDL27_00765, CDL27_00760, CDL27_00755, CDL27_00750, CDL25_02225, CDL25_02220
Mostly uncharacterized, incl. Tetratricopeptide-like helical domain superfamily, and Cell cycle process: CDL27_00315, CDL27_04780, CDL25_00345, CDL18_00575, CDL25_01395, CDL18_01595, GCA_900067245_00741, CDL27_15305, CDL25_02730, CDL23_03170, CDL27_12360, CDL18_11645, CDL27_03505, GCA_900067245_01853, CDL27_07015, CDL23_14135, CDL23_14130, CDL23_14115, CDL25_09995, CDL18_04605, CDL18_14065, CDL27_12210, CDL26_07400, CDL20_05905, CDL27_13530, CDL23_10445, CDL25_05225, CDL27_06715, GCA_900067245_02518, CDL18_13805, CDL23_02420, CDL25_06270, CDL25_06230, CDL27_08950, GCA_900067245_02850, CDL23_07005, CDL25_03875, CDL23_09970, CDL27_02905, CDL27_02865, CDL18_10510, CDL18_10505, CDL18_11000, CDL27_00765, CDL27_00760, CDL27_00755, CDL27_00750, CDL25_02225, CDL25_02220
Mostly uncharacterized, incl. Tetratricopeptide-like helical domain superfamily, and Cell cycle process: CDL27_00315, CDL27_04780, CDL25_00345, CDL25_01395, CDL25_02730, CDL23_03170, CDL18_11645, CDL27_03505, GCA_900067245_01853, CDL27_07015, CDL23_14135, CDL23_14130, CDL23_14115, CDL18_04605, CDL18_14065, CDL27_12210, CDL26_07400, CDL25_05225, GCA_900067245_02518, CDL18_13805, CDL23_02420, CDL25_06270, CDL25_06230, GCA_900067245_02850, CDL23_07005, CDL25_03875, CDL23_09970, CDL27_02905, CDL27_02865, CDL18_10510, CDL18_10505, CDL18_11000, CDL27_00765, CDL27_00760, CDL27_00755, CDL27_00750, CDL25_02225, CDL25_02220
Mostly uncharacterized, incl. Tetratricopeptide-like helical domain superfamily, and Cell cycle process: CDL27_00315, CDL27_04780, CDL25_00345, CDL25_01395, CDL25_02730, CDL23_03170, CDL18_11645, CDL27_03505, GCA_900067245_01853, CDL27_07015, CDL23_14135, CDL23_14130, CDL23_14115, CDL18_04605, CDL18_14065, CDL27_12210, CDL26_07400, CDL25_05225, GCA_900067245_02518, CDL18_13805, CDL23_02420, CDL25_06270, CDL25_06230, GCA_900067245_02850, CDL23_07005, CDL25_03875, CDL23_09970, CDL27_02905, CDL27_02865, CDL18_10510, CDL18_10505, CDL18_11000
Mixed, incl. Tetratricopeptide-like helical domain superfamily, and Cell cycle process: CDL27_04780, CDL25_00345, CDL25_01395, CDL27_03505, GCA_900067245_01853, CDL23_14135, CDL23_14130, CDL23_14115, CDL18_04605, CDL18_14065, CDL27_12210, CDL26_07400, CDL18_13805, CDL23_02420, GCA_900067245_02850, CDL23_07005, CDL25_03875, CDL23_09970, CDL27_02905, CDL27_02865, CDL18_10510, CDL18_10505, CDL18_11000
Mixed, incl. Cell cycle process, and Tetratricopeptide-like helical domain superfamily: CDL27_04780, CDL25_01395, CDL23_14135, CDL23_14130, CDL23_14115, CDL18_04605, CDL18_14065, CDL27_12210, CDL26_07400, CDL25_03875, CDL23_09970, CDL27_02905, CDL27_02865, CDL18_10510, CDL18_10505, CDL18_11000
Mixed, incl. Cell cycle process, and TadE-like protein: CDL23_14135, CDL23_14130, CDL23_14115, CDL18_04605, CDL25_03875, CDL23_09970, CDL27_02905, CDL27_02865, CDL18_10510, CDL18_10505, CDL18_11000
Mixed, incl. TadE-like protein, and Sister chromatid cohesion: CDL23_14135, CDL23_14130, CDL23_14115, CDL27_02865, CDL18_10510, CDL18_10505
Uncharacterized: CDL27_00315, CDL23_03170, CDL18_11645, CDL25_05225, CDL25_06230
Mixed, incl. Carbohydrate derivative transmembrane transporter activity, and Peptidase U32: CDL27_00765, CDL27_00760, CDL27_00755, CDL27_00750, CDL25_02225, CDL25_02220
Mixed, incl. CspA-like domain, and Primosome PriB/single-strand DNA-binding: CDL18_00575, CDL18_01595, GCA_900067245_00741, CDL27_15305, CDL27_12360, CDL25_09995, CDL20_05905, CDL27_13530, CDL23_10445, CDL27_06715, CDL27_08950
Mixed, incl. CspA-like domain, and Primosome PriB/single-strand DNA-binding: CDL18_00575, CDL18_01595, GCA_900067245_00741, CDL27_15305, CDL27_12360, CDL27_08950
Ribosome: rplU, rpmA, rpsI, rpsF, rpsR, rplI, rplK, rplA, rplJ, rplL, rpsK, rpsD, rpoA, rplQ, rpsP, rpsO
Mixed, incl. Glycosyl hydrolases family 25, and Peptidase C39-like: CDL27_14210, CDL18_04285, CDL27_14200, CDL18_04275, CDL18_04270
Mixed, incl. Sulfatase, and Zinc-binding dehydrogenase: CDL24_08605, CDL18_07760, CDL24_08595, CDL24_08590, GCA_900067245_01084, CDL24_08570, GCA_900067245_01090, CDL27_11545, CDL23_03295, valS
Mixed, incl. Sulfatase, and Tetrahydrofolylpolyglutamate metabolic process: CDL24_08570, GCA_900067245_01090, CDL27_11545, CDL23_03295, valS
Large ribosomal subunit rRNA binding, and Translation regulation: rplK, rplA, rplJ, rplL, rplQ
Mixed, incl. Zinc-binding dehydrogenase, and CobW/HypB/UreG, nucleotide-binding domain: CDL24_08605, CDL18_07760, CDL24_08595, CDL24_08590, GCA_900067245_01084
Mixed, incl. Response regulator receiver domain, and HTH domain: CDL27_00390, CDL18_00130, CDL27_08820, GCA_900067245_01553, GCA_900067245_01554
Type II secretion system (T2SS), protein F, and Type II/IV secretion system protein: CDL25_08525, CDL27_07065, CDL25_08535, CDL27_07200, CDL24_02885
Mixed, incl. DNA strand elongation, and Regulation of DNA replication: CDL18_00945, CDL18_00950, CDL18_08620, CDL24_03315, CDL23_05540
Mixed, incl. MacB-like periplasmic core domain, and MacB, ATP-binding domain: CDL27_08770, CDL27_08765, CDL23_03835, CDL23_03840, CDL23_03845, CDL23_03865, CDL24_13850, CDL27_08720, CDL18_14205, CDL27_08710, CDL23_03890
Mixed, incl. Tyrosinase activity, and MacB-like periplasmic core domain: CDL23_03865, CDL24_13850, CDL27_08720, CDL18_14205, CDL27_08710, CDL23_03890
